Organism: Methylobacterium haplocladii. Proteins placed by automatic annotation (unreviewed entries).

Sub-pathway: isocitrate from oxaloacetate
Step 1 of 2: citrate synthase (unknown stereospecificity) (EC 2.3.3.16); citrate (Si)-synthase (EC 2.3.3.1). Genes: gltA (MHA02_32180, A0A512IT32)
  oxaloacetate + acetyl-CoA + H2O = citrate + CoA + H(+) [RHEA:16845]
Step 2 of 2: aconitate hydratase (EC 4.2.1.3); 2-methylisocitrate dehydratase (EC 4.2.1.99). Genes: MHA02_04940 (A0A512IK79)
  citrate = D-threo-isocitrate [RHEA:10336]
  (2S,3R)-3-hydroxybutane-1,2,3-tricarboxylate = 2-methyl-cis-aconitate + H2O [RHEA:17941]

Sub-pathway: succinate from succinyl-CoA (ligase route)
Step 1 of 1: succinate--CoA ligase (ADP-forming) (EC 6.2.1.5); succinate--CoA ligase (GDP-forming) (EC 6.2.1.4). Genes: sucD (MHA02_03950, A0A512IJW1), sucD (MHA02_05580, A0A512IKB9)
  succinate + ATP + CoA = succinyl-CoA + ADP + phosphate [RHEA:17661]
  GTP + succinate + CoA = succinyl-CoA + GDP + phosphate [RHEA:22120]
Step 1 of 1: succinate--CoA ligase (ADP-forming) (EC 6.2.1.5); succinate--CoA ligase (GDP-forming) (EC 6.2.1.4); malate--CoA ligase (EC 6.2.1.9). Genes: sucC_1 (MHA02_03940, A0A512IJW9), sucC_2 (MHA02_05570, A0A512IKE3)
  succinate + ATP + CoA = succinyl-CoA + ADP + phosphate [RHEA:17661]
  GTP + succinate + CoA = succinyl-CoA + GDP + phosphate [RHEA:22120]
  (S)-malate + ATP + CoA = (S)-malyl-CoA + ADP + phosphate [RHEA:26193]

Sub-pathway: fumarate from succinate (eukaryal route)
Step 1 of 1: succinate dehydrogenase (EC 1.3.5.1). Genes: sdhB (MHA02_35350, A0A512ITW8), sdhA (MHA02_35360, A0A512IU34)
  a quinone + succinate = fumarate + a quinol [RHEA:40523]

Sub-pathway: (S)-malate from fumarate
Step 1 of 1: fumarate hydratase (EC 4.2.1.2). Genes: fumC (MHA02_21690, A0A512IPZ3)
  (S)-malate = fumarate + H2O [RHEA:12460]

Not placed at a step:
Other members. Genes: MHA02_35370 (A0A512ITW3)

Pathway: tricarboxylic acid cycle (carbohydrate metabolism) in Methylobacterium haplocladii.
